RNA biosynthesis > RNA polymerase II-dependent transcription > RNA polymerase-II assembly and nuclear import > nuclear import factor (GPN1/QQT2)
Petunia axillaris, MapMan bin assignment (PLAZA 5.0)

Identifier: 15.3.1.3
Parent bin: RNA biosynthesis > RNA polymerase II-dependent transcription > RNA polymerase-II assembly and nuclear import

Genes assigned to this bin (1):
- Peaxi162Scf00074g02033
